Arginine and proline metabolism in actinobacterium LLX17
Subsystem of EMBL GEMs actinobacterium LLX17, a genome-scale metabolic model of actinobacterium LLX17. It holds 24 reactions and 19 genes.
The model file names no subsystems; reactions are grouped by the subsystem or pathway that their identifiers have in BiGG, VMH, KEGG or MetaCyc, so a group may be only a fragment of its pathway.

reaction | equation | compartment | EC | gene rule | PMID
Acetylornithine deacetylase | N2-Acetyl-L-ornithine + H2O -> Acetate + Ornithine | cytosol | 3.5.1.16 | WP_023646137.1 | -
Ornithine carbamoyltransferase | Carbamoyl phosphate + Ornithine <-> L-Citrulline + H+ + Phosphate | cytosol | 2.1.3.3 | WP_023645981.1 | -
Argininosuccinate synthase | L-Aspartate + ATP + L-Citrulline -> AMP + N(omega)-(L-Arginino)succinate + H+ + Diphosphate | cytosol | 6.3.4.5 | WP_023645976.1 | -
Argininosuccinate lyase | N(omega)-(L-Arginino)succinate <-> L-Arginine + Fumarate | cytosol | 4.3.2.1 | WP_023645976.1 or WP_051339074.1 | -
Ornithine transaminase | 2-Oxoglutarate + Ornithine -> L-Glutamate + L-Glutamate 5-semialdehyde | cytosol | 2.6.1.13 | WP_038273528.1 | -
L-glutamate 5-semialdehyde dehydratase (spontaneous) | L-Glutamate 5-semialdehyde -> 1-Pyrroline-5-carboxylate + H+ + H2O | cytosol | - | none (spontaneous) | -
1-pyrroline-5-carboxylate dehydrogenase | 1-Pyrroline-5-carboxylate + 2 H2O + NAD+ -> L-Glutamate + H+ + NADH | cytosol | 1.5.1.12 | WP_023646410.1 | -
N-acetylglutamate synthase | Acetyl-CoA + L-Glutamate -> N-Acetyl-L-glutamate + CoA + H+ | cytosol | 2.3.1.1 | WP_023645978.1 | -
Acetylglutamate kinase | N-Acetyl-L-glutamate + ATP -> N-Acetyl-L-glutamyl 5-phosphate + ADP | cytosol | 2.7.2.8 | WP_023645979.1 | -
N-acetyl-g-glutamyl-phosphate reductase | N-Acetyl-L-glutamate 5-semialdehyde + NADP+ + Phosphate <-> N-Acetyl-L-glutamyl 5-phosphate + H+ + NADPH | cytosol | 1.2.1.38 | WP_023645977.1 | -
Acetylornithine transaminase | N2-Acetyl-L-ornithine + 2-Oxoglutarate <-> N-Acetyl-L-glutamate 5-semialdehyde + L-Glutamate | cytosol | 2.6.1.11 | WP_023645980.1 | -
N-acetylornithine deacetylase | N-Acetyl-L-glutamate 5-semialdehyde + H2O -> Acetate + L-Glutamate 5-semialdehyde | cytosol | - | WP_023646137.1 | -
Glutamate 5-kinase | ATP + L-Glutamate -> ADP + L-Glutamate 5-phosphate | cytosol | 2.7.2.11 | WP_023645425.1 | -
Glutamate-5-semialdehyde dehydrogenase | L-Glutamate 5-phosphate + H+ + NADPH -> L-Glutamate 5-semialdehyde + NADP+ + Phosphate | cytosol | 1.2.1.41 | WP_023645426.1 | -
Glutamate 5 semialdehyde dehydrogenase | L-Glutamate 5-phosphate + H+ + NADH -> L-Glutamate 5-semialdehyde + NAD+ + Phosphate | cytosol | 1.2.1.41 | WP_023645426.1 | -
Pyrroline-5-carboxylate reductase | 1-Pyrroline-5-carboxylate + 2 H+ + NADPH -> NADP+ + L-Proline | cytosol | 1.5.1.2 | WP_023645067.1 | -
Proline dehydrogenase | FAD + L-Proline -> 1-Pyrroline-5-carboxylate + FADH2 + H+ | cytosol | 1.5.99.8 | WP_023646410.1 | -
Pyrroline-5-carboxylate reductase(nadh) | 1-Pyrroline-5-carboxylate + 2 H+ + NADH -> NAD+ + L-Proline | cytosol | 1.5.99.8 | WP_023645067.1 | -
Carbamoyl-phosphate synthase (glutamine-hydrolysing) | 2 ATP + L-Glutamine + H2O + Bicarbonate -> 2 ADP + Carbamoyl phosphate + L-Glutamate + 2 H+ + Phosphate | cytosol | 6.3.5.5 | WP_023645945.1 or WP_023645946.1 | -
Putrescine Transaminase | 2-Oxoglutarate + Putrescine -> 4-Aminobutanal + L-Glutamate | cytosol | 2.6.1.82 | - | -
Aminobutyraldehyde dehydrogenase | 4-Aminobutanal + H2O + NAD+ -> 4-Aminobutanoate + 2 H+ + NADH | cytosol | 1.2.1.3 | WP_051339023.1 | -
4-aminobutyrate transaminase | 4-Aminobutanoate + 2-Oxoglutarate -> L-Glutamate + Succinic semialdehyde | cytosol | 2.6.1.19 | - | -
Succinate-semialdehyde dehydrogenase (NAD) | H2O + NAD+ + Succinic semialdehyde -> 2 H+ + NADH + Succinate | cytosol | 1.2.1.24 | WP_023645691.1 or WP_023647665.1 | -
Succinate-semialdehyde dehydrogenase (NADP) | H2O + NADP+ + Succinic semialdehyde -> 2 H+ + NADPH + Succinate | cytosol | 1.2.1.79 | WP_023645691.1 or WP_023646932.1 or WP_023647665.1 | -